2-deoxy-D-ribose 1-phosphate degradation in Deinobacterium chartae

Class: Carbohydrate degradation. Proteins placed by automatic annotation (unreviewed entries).

Sub-pathway: D-glyceraldehyde 3-phosphate and acetaldehyde from 2-deoxy-alpha-D-ribose 1-phosphate
Step 2 of 2: deoxyribose-phosphate aldolase (EC 4.1.2.4). Genes: deoC (HNR42_000526, A0A841HYY3)
  2-deoxy-D-ribose 5-phosphate = D-glyceraldehyde 3-phosphate + acetaldehyde [RHEA:12821]
